Bacillus mycoides 219298
========================

Carbohydrate-active enzymes of this genome, by CAZy family (locus or protein name [GenBank protein]).
Taxonomy ID: 1405
Lineage: cellular organisms; Bacteria; Bacillati; Bacillota; Bacilli; Caryophanales; Bacillaceae; Bacillus; Bacillus cereus group
Glycoside Hydrolases (GH) in 32 proteins; GlycosylTransferases (GT) in 57 proteins; Carbohydrate Esterases (CE) in 15 proteins; Carbohydrate-Binding Modules (CBM) in 11 proteins

GH2 (1): DJ92_1586 [AIK38844.1]
GH3 (1): DJ92_3650 [AIK36493.1]
GH4 (1): DJ92_2260 [AIK36001.1]
GH5 (2): DJ92_3612 [AIK39363.1]; DJ92_4888 (fragment) [AIK39908.1]
GH8 (1): DJ92_5555 [AIK35382.1]
GH13 (5): DJ92_2999 (GsJ) [AIK36132.1]; DJ92_1108 (MalL) [AIK37731.1]; DJ92_3238 (TreC) [AIK40268.1]; DJ92_3775 [AIK40145.1]; DJ92_1107 (fragment) [AIK40825.1]
GH14+CBM20 (1): DJ92_5037 (SpoII) [AIK39230.1]
GH18+CE4+GT2 (1): DJ92_3430 [AIK40448.1]
GH23 (2): DJ92_5677 (fragment) [AIK35469.1]; DJ92_5402 [AIK35473.1]
GH25 (4): DJ92_5406 [AIK35485.1]; DJ92_4417 [AIK35956.1]; DJ92_3699 [AIK36109.1]; DJ92_4924 [AIK40191.1]
GH39 (1): DJ92_3649 [AIK38121.1]
GH63 (1): DJ92_1585 [AIK35968.1]
GH73 (1): DJ92_2784 [AIK36673.1]
GH126 (1): DJ92_2273 [AIK37279.1]
GH170 (2): DJ92_3412 [AIK39551.1]; DJ92_3386 [AIK39313.1]
GHnc (3): DJ92_422 [AIK36207.1]; DJ92_2350 [AIK37096.1]; DJ92_4540 [AIK38042.1]
GT1 (4): DJ92_5715 [AIK35241.1]; DJ92_757 [AIK36662.1]; DJ92_756 [AIK39110.1]; DJ92_4313 [AIK40363.1]
GT2 (12): DJ92_1609 [AIK36312.1]; DJ92_2348 [AIK36495.1]; DJ92_2360 [AIK38393.1]; DJ92_2516 [AIK39148.1]; DJ92_5100 [AIK39656.1]; DJ92_3838 [AIK40176.1]; DJ92_2522 [AIK40603.1]; DJ92_779 [AIK37570.1]; DJ92_3514 (fragment) [AIK38336.1]; DJ92_3836 (fragment) [AIK40007.1]; DJ92_2355 [AIK40512.1]; DJ92_2362 (fragment) [AIK40586.1]
GT2+GTnc (1): DJ92_3829 [AIK40073.1]
GT4 (14): DJ92_4186 (BshA) [AIK35769.1]; DJ92_1854 [AIK40393.1]; DJ92_2356 [AIK36011.1]; DJ92_2372 [AIK36086.1]; DJ92_2325 [AIK37066.1]; DJ92_2510 [AIK37418.1]; DJ92_515 [AIK37442.1]; DJ92_3513 [AIK38135.1]; DJ92_2361 [AIK38528.1]; DJ92_518 [AIK38681.1]; DJ92_2363 [AIK39170.1]; DJ92_2326 [AIK39574.1]; DJ92_2352 [AIK40408.1]; DJ92_2353 [AIK40573.1]
GT5 (1): DJ92_1950 (GlgA) [AIK38314.1]
GT26 (2): DJ92_2509 [AIK35969.1]; DJ92_5335 [AIK39510.1]
GT28 (3): DJ92_3086 (UgtP) [AIK35820.1]; DJ92_1357 (MurG) [AIK38538.1]; DJ92_1001 (MurG) [AIK36761.1]
GT32 (1): DJ92_2358 [AIK39696.1]
GT35 (1): DJ92_1949 (GlgP) [AIK37636.1]
GT51 (6): DJ92_3709 [AIK36238.1]; DJ92_3136 [AIK36591.1]; DJ92_2462 [AIK38697.1]; DJ92_4103 [AIK40489.1]; DJ92_4926 [AIK40624.1]; DJ92_4199 [AIK39377.1]
GT119 (4): DJ92_1002 (FtsW) [AIK37854.1]; DJ92_1040 [AIK35897.1]; DJ92_1258 [AIK38075.1]; DJ92_3820 [AIK39489.1]
GT121 (2): DJ92_3515 [AIK37131.1]; DJ92_2328 [AIK39580.1]
GT122 (1): DJ92_2359 [AIK36706.1]
GTnc (2): DJ92_3822 [AIK40210.1]; DJ92_3825 [AIK37975.1]
GTnc+GTnc (1): DJ92_4410 [AIK39385.1]
CE4 (12): DJ92_2255 [AIK38771.1]; DJ92_4542 [AIK39800.1]; DJ92_892 [AIK40820.1]; DJ92_591 [AIK40074.1]; DJ92_2757 (PdaB) [AIK39122.1]; DJ92_28 [AIK37927.1]; DJ92_3536 [AIK40667.1]; DJ92_3064 (PdaA) [AIK38625.1]; DJ92_1094 [AIK35668.1]; DJ92_3602 [AIK35800.1]; DJ92_4533 [AIK40459.1]; DJ92_4378 (fragment) [AIK40763.1]
CE9 (1): DJ92_1150 (NagA) [AIK39143.1]
CE14 (1): DJ92_4185 (Bshb1) [AIK37621.1]
CBM41+CBM48+GH13 (1): DJ92_207 (PulA) [AIK40141.1]
CBM48+GH13 (1): DJ92_1953 (GlgB) [AIK38622.1]
CBM50 (3): DJ92_4127 [AIK35660.1]; DJ92_1525 (SafA) [AIK37134.1]; DJ92_4134 [AIK40292.1]
CBM50+CBM50 (1): DJ92_3771 [AIK40133.1]
CBM50+CBM50+GH18 (1): DJ92_581 [AIK40405.1]
CBM68+CBM48+GH13 (1): DJ92_1795 (PulA) [AIK38209.1]